Oxidative phosphorylation in Advenella mimigardefordensis DPN7

Class: Energy metabolism. Proteins placed by automatic annotation (unreviewed entries).

Member: cytochrome-c oxidase (EC 7.1.1.9). Genes: MIM_c04540 (W0P725), ccoN (MIM_c22700, W0PGK5)
  4 Fe(II)-[cytochrome c] + O2 + 8 H(+)(in) = 4 Fe(III)-[cytochrome c] + 2 H2O + 4 H(+)(out) [RHEA:11436]
Other members. Genes: MIM_c25320 (W0PGA6), ccoP (MIM_c22680, W0PHB7)
